Organism: Marinifilum breve. Proteins placed by automatic annotation (unreviewed entries).

Member: UDP-3-O-(3-hydroxymyristoyl)glucosamine N-acyltransferase (EC 2.3.1.191). Genes: lpxD (DF185_18100, A0A2V3ZWH9)
  a UDP-3-O-[(3R)-3-hydroxyacyl]-alpha-D-glucosamine + a (3R)-hydroxyacyl-[ACP] = a UDP-2-N,3-O-bis[(3R)-3-hydroxyacyl]-alpha-D-glucosamine + holo-[ACP] + H(+) [RHEA:53836]

Pathway: LPS lipid A biosynthesis (bacterial outer membrane biogenesis) in Marinifilum breve.
